NADH dehydrogenase in Segatella copri DSM 18205

Genome GCF_020735445.1 (Bacteroidota); 11 of 15 orthologous groups present.

- NuoB, NADH:ubiquinone oxidoreductase 20 kD subunit (chain B) or related Fe-S oxidoreductase (COG0377; EC 7.1.1.2): LK433_RS11755 (WP_006846361.1, 241 aa)
  a ubiquinone + NADH + 5 H(+)(in) = a ubiquinol + NAD(+) + 4 H(+)(out)
- NuoD, NADH:ubiquinone oxidoreductase 49 kD subunit (chain D) (COG0649; EC 7.1.1.2): LK433_RS11750 (WP_006846360.1, 523 aa)
  a ubiquinone + NADH + 5 H(+)(in) = a ubiquinol + NAD(+) + 4 H(+)(out)
- NuoK, NADH:ubiquinone oxidoreductase subunit 11 or 4L (chain K) (COG0713; EC 7.1.1.2): LK433_RS11730 (WP_006846356.1, 102 aa)
  a ubiquinone + NADH + 5 H(+)(in) = a ubiquinol + NAD(+) + 4 H(+)(out)
- NuoA, NADH:ubiquinone oxidoreductase subunit 3 (chain A) (COG0838; EC 7.1.1.2): LK433_RS11760 (WP_006846362.1, 116 aa)
  a ubiquinone + NADH + 5 H(+)(in) = a ubiquinol + NAD(+) + 4 H(+)(out)
- NuoJ, NADH:ubiquinone oxidoreductase subunit 6 (chain J) (COG0839; EC 7.1.1.2): LK433_RS11735 (WP_006846357.1, 175 aa)
  a ubiquinone + NADH + 5 H(+)(in) = a ubiquinol + NAD(+) + 4 H(+)(out)
- NuoC, NADH:ubiquinone oxidoreductase 27 kD subunit (chain C) (COG0852; EC 7.1.1.2): LK433_RS11750 (WP_006846360.1, 523 aa)
  a ubiquinone + NADH + 5 H(+)(in) = a ubiquinol + NAD(+) + 4 H(+)(out)
- NuoH, NADH:ubiquinone oxidoreductase subunit 1 (chain H) (COG1005; EC 7.1.1.2): LK433_RS11745 (WP_006846359.1, 361 aa)
  a ubiquinone + NADH + 5 H(+)(in) = a ubiquinol + NAD(+) + 4 H(+)(out)
- NuoN, NADH:ubiquinone oxidoreductase subunit 2 (chain N) (COG1007; EC 7.1.1.2): LK433_RS11715 (WP_006846353.1, 483 aa)
  a ubiquinone + NADH + 5 H(+)(in) = a ubiquinol + NAD(+) + 4 H(+)(out)
- NuoM, NADH:ubiquinone oxidoreductase subunit 4 (chain M) (COG1008; EC 7.1.1.2): LK433_RS11720 (WP_006846354.1, 499 aa)
  a ubiquinone + NADH + 5 H(+)(in) = a ubiquinol + NAD(+) + 4 H(+)(out)
- NuoL, Membrane H+-translocase/NADH:ubiquinone oxidoreductase subunit 5 (chain L)/Multisubunit Na+/H+ antiporter, MnhA subunit (COG1009; EC 7.1.1.2): LK433_RS11725 (WP_006846355.1, 651 aa)
  a ubiquinone + NADH + 5 H(+)(in) = a ubiquinol + NAD(+) + 4 H(+)(out)
- NuoI, Formate hydrogenlyase subunit 6/NADH:ubiquinone oxidoreductase 23 kD subunit (chain I) (COG1143; EC 7.1.1.2): LK433_RS05220 (WP_006848322.1, 76 aa), LK433_RS08615 (WP_006848663.1, 280 aa), LK433_RS09990 (WP_006846674.1, 1192 aa), LK433_RS11740 (WP_006846358.1, 176 aa)
  a ubiquinone + NADH + 5 H(+)(in) = a ubiquinol + NAD(+) + 4 H(+)(out)
Not found in this genome: NuoG (COG1034), NuoF (COG1894), NuoE (COG1905), NDUFA12 (COG3761)
